Organism: Actinacidiphila alni. Proteins placed by automatic annotation (unreviewed entries).

Sub-pathway: CDP-diacylglycerol from sn-glycerol 3-phosphate
Step 3 of 3: phosphatidate cytidylyltransferase (EC 2.7.7.41). Genes: SAMN05216251_12167 (A0A1I2K8X7)
  a 1,2-diacyl-sn-glycero-3-phosphate + CTP + H(+) = a CDP-1,2-diacyl-sn-glycerol + diphosphate [RHEA:16229]

Pathway: CDP-diacylglycerol biosynthesis (phospholipid metabolism) in Actinacidiphila alni.
